# Gamma-glutamylcyclotransferase (GGCT, UniProt Q32LE4)

Organism: Bos taurus
EC: 4.3.2.9
Copies in the complex: 2

## Function
Catalyzes the formation of 5-oxoproline from gamma-glutamyl dipeptides and may play a significant role in glutathione homeostasis. Induces release of cytochrome c from mitochondria with resultant induction of apoptosis.

## Reactions catalysed
γ-Glutamylcysteine => L-Cysteine + Pyroglutamic acid
(5-L-Glutamyl)-L-amino acid  => Pyroglutamic acid + L-amino acid